One subsystem of AGORA2 Klebsiella oxytoca ERR2221335, a genome-scale metabolic model of Klebsiella oxytoca ERR2221335, version 2.01: 23 reactions and 21 genes.
Reactions are grouped by the subsystem they have in other AGORA2 strains.

reaction | equation | compartment | EC | gene rule | PMID
Carbamoyl-Phosphate Synthase (Glutamine-Hydrolysing) | 2 ATP + L-glutamine + Water + Bicarbonate -> 2 ADP + Carbamoyl phosphate + L-glutamate + 2 proton + hydrogenphosphate | cytoplasm | 6.3.5.5 | ERR2221335.contigs.RAST.CDS.2182 and ERR2221335.contigs.RAST.CDS.2183 | -
aspartate carbamoyltransferase | L-aspartate + Carbamoyl phosphate -> N-Carbamoyl-L-aspartate + proton + hydrogenphosphate | cytoplasm | 2.1.3.2 | ERR2221335.contigs.RAST.CDS.2827 or ERR2221335.contigs.RAST.CDS.2828 | -
Dihydroorotase | (S)-dihydroorotate + Water <-> N-Carbamoyl-L-aspartate + proton | cytoplasm | 3.5.2.3 | ERR2221335.contigs.RAST.CDS.3859 | -
CTP Synthase (Glutamine) | ATP + L-glutamine + Water + UTP -> ADP + CTP + L-glutamate + 2 proton + hydrogenphosphate | cytoplasm | 6.3.4.2 | ERR2221335.contigs.RAST.CDS.721 or ERR2221335.contigs.RAST.CDS.3715 or ERR2221335.contigs.RAST.CDS.1825 | -
dihydoorotic acid dehydrogenase (quinone8) | (S)-dihydroorotate + Ubiquinone-8 -> Orotate + Ubiquinol-8 | cytoplasm | 1.3.5.2 | ERR2221335.contigs.RAST.CDS.237 | -
Orotidine-5-phosphate pyrophosphate phosphoribosyltransferase | Orotate + 5-Phospho-alpha-D-ribose 1-diphosphate -> Orotidine 5-phosphate + Diphosphate | cytoplasm | 2.4.2.10 | ERR2221335.contigs.RAST.CDS.1076 | -
Orotidine-5-Phosphate Decarboxylase | proton + Orotidine 5-phosphate -> Carbon dioxide + UMP | cytoplasm | 4.1.1.23 | ERR2221335.contigs.RAST.CDS.1922 | -
dihydroorotic acid (menaquinone-8) | (S)-dihydroorotate + Menaquinone 8 -> Menaquinol 8 + Orotate | cytoplasm | 1.3.5.2 | ERR2221335.contigs.RAST.CDS.237 | -
Uridine Kinase (ATP:Uridine) | ATP + Uridine -> ADP + proton + UMP | cytoplasm | 2.7.1.213, 2.7.1.48 | ERR2221335.contigs.RAST.CDS.2272 | -
cytidine kinase (dCTP:Cytidine) | Cytidine + dCTP -> CMP + dCDP + proton | cytoplasm | 2.7.1.48 | ERR2221335.contigs.RAST.CDS.2272 | -
cytidine kinase (dUTP:Cytidine) | Cytidine + dUTP -> CMP + dUDP + proton | cytoplasm | 2.7.1.48 | ERR2221335.contigs.RAST.CDS.2272 | -
cytidine kinase (dATP:Cytidine) | Cytidine + dATP -> CMP + dADP + proton | cytoplasm | 2.7.1.48 | ERR2221335.contigs.RAST.CDS.2272 | -
cytidine kinase (dGTP:Cytidine) | Cytidine + dGTP -> CMP + dGDP + proton | cytoplasm | 2.7.1.48 | ERR2221335.contigs.RAST.CDS.2272 | -
cytidine kinase (dTTP:Cytidine) | Cytidine + dTTP -> CMP + dTDP + proton | cytoplasm | 2.7.1.48 | ERR2221335.contigs.RAST.CDS.2272 | -
uridine kinase (GTP:Uridine) | GTP + Uridine -> GDP + proton + UMP | cytoplasm | 2.7.1.48 | ERR2221335.contigs.RAST.CDS.2272 | -
uridine kinase (ITP:Uridine) | ITP(3-) + Uridine -> proton + IDP(3-) + UMP | cytoplasm | 2.7.1.48 | ERR2221335.contigs.RAST.CDS.2272 | -
uridine kinase (UTP:Uridine) | Uridine + UTP -> proton + UDP + UMP | cytoplasm | 2.7.1.48 | ERR2221335.contigs.RAST.CDS.2272 | -
uridine kinase (dCTP:Uridine) | dCTP + Uridine -> dCDP + proton + UMP | cytoplasm | 2.7.1.48 | ERR2221335.contigs.RAST.CDS.2272 | -
uridine kinase (dUTP:Uridine) | dUTP + Uridine -> dUDP + proton + UMP | cytoplasm | 2.7.1.48 | ERR2221335.contigs.RAST.CDS.2272 | -
uridine kinase (dATP:Uridine) | dATP + Uridine -> dADP + proton + UMP | cytoplasm | 2.7.1.48 | ERR2221335.contigs.RAST.CDS.2272 | -
uridine kinase (dGTP:Uridine) | dGTP + Uridine -> dGDP + proton + UMP | cytoplasm | 2.7.1.48 | ERR2221335.contigs.RAST.CDS.2272 | -
uridine kinase (dTTP:Uridine) | dTTP + Uridine -> dTDP + proton + UMP | cytoplasm | 2.7.1.48 | ERR2221335.contigs.RAST.CDS.2272 | -
yUMP synthetase | alpha-D-Ribose 5-phosphate + uracil <-> Water + Pseudouridine 5-phosphate | cytoplasm | 4.2.1.70 | (ERR2221335.contigs.RAST.CDS.3308 and ERR2221335.contigs.RAST.CDS.2576) or (ERR2221335.contigs.RAST.CDS.3847 and ERR2221335.contigs.RAST.CDS.691 and ERR2221335.contigs.RAST.CDS.1905 and ERR2221335.contigs.RAST.CDS.1803 and (ERR2221335.contigs.RAST.CDS.3997 or ERR2221335.contigs.RAST.CDS.2165) and ERR2221335.contigs.RAST.CDS.1168) | -

Genes: ERR2221335.contigs.RAST.CDS.2827, ERR2221335.contigs.RAST.CDS.2828, ERR2221335.contigs.RAST.CDS.2182, ERR2221335.contigs.RAST.CDS.2183, ERR2221335.contigs.RAST.CDS.721, ERR2221335.contigs.RAST.CDS.3715, ERR2221335.contigs.RAST.CDS.1825, ERR2221335.contigs.RAST.CDS.237, ERR2221335.contigs.RAST.CDS.3859, ERR2221335.contigs.RAST.CDS.1922, ERR2221335.contigs.RAST.CDS.1076, ERR2221335.contigs.RAST.CDS.2272, ERR2221335.contigs.RAST.CDS.3308, ERR2221335.contigs.RAST.CDS.2576, ERR2221335.contigs.RAST.CDS.3847, ERR2221335.contigs.RAST.CDS.691, ERR2221335.contigs.RAST.CDS.1905, ERR2221335.contigs.RAST.CDS.1803, ERR2221335.contigs.RAST.CDS.3997, ERR2221335.contigs.RAST.CDS.2165, ERR2221335.contigs.RAST.CDS.1168

Subsystem: Pyrimidine synthesis